One subsystem of cokagem C.okamuranus carotenoid curated, a genome-scale metabolic model of Cladosiphon okamuranus: 3 reactions and 14 genes.

- S-adenosyl-L-methionine + 3-(all-trans-decaprenyl)benzene-1,2-diol -> H+ + 6-(all-trans-decaprenyl)-2-methoxy-phenol + S-adenosyl-L-homocysteine in the cytosol. RXN-9233, encoded by (g16674.t1) or (g8651.t1) or (g4418.t1) or (g6285.t1).
- S-adenosyl-L-methionine + all trans-decaprenyl-2-methoxy-6-1,4-benzoquinol -> H+ + 6-methoxy-3-methyl-2-all-trans-decaprenyl-1,4-benzoquinol + S-adenosyl-L-homocysteine in the cytosol. ubiquinone biosynthesis methyltransferase, encoded by (g12210.t1) or (g10097.t1) or (g17301.t1) or (g17300.t1) or (g17561.t1) or (g7021.t1) or (g4932.t1) or (g7881.t1) or (g16074.t1) or (g15659.t1).
- S-adenosyl-L-methionine + 3-demethylubiquinol-10 -> H+ + S-adenosyl-L-homocysteine + ubiquinol-10 in the cytosol. 3-demethylubiquinone-10 3-O-methyltransferase, encoded by (g16674.t1) or (g8651.t1) or (g4418.t1) or (g6285.t1).

Genes: g16674.t1, g8651.t1, g4418.t1, g6285.t1, g12210.t1, g10097.t1, g17301.t1, g17300.t1, g17561.t1, g7021.t1, g4932.t1, g7881.t1, g16074.t1, g15659.t1

Subsystem: ubiquinol-10 biosynthesis (prokaryotic)